Coenzyme F0 biosynthesis in Nakamurella panacisegetis

Class: Cofactor biosynthesis. Proteins placed by automatic annotation (unreviewed entries).

Member: 5-amino-6-(D-ribitylamino)uracil--L-tyrosine 4-hydroxyphenyl transferase (EC 2.5.1.147); 7,8-didemethyl-8-hydroxy-5-deazariboflavin synthase (EC 4.3.1.32). Genes: SAMN04515671_3249 (A0A1H0QTU0)
  5-amino-6-(D-ribitylamino)uracil + L-tyrosine + S-adenosyl-L-methionine = 5-amino-5-(4-hydroxybenzyl)-6-(D-ribitylimino)-5,6-dihydrouracil + 2-iminoacetate + 5'-deoxyadenosine + L-methionine + H(+) [RHEA:55200]
  5-amino-5-(4-hydroxybenzyl)-6-(D-ribitylimino)-5,6-dihydrouracil + S-adenosyl-L-methionine = 7,8-didemethyl-8-hydroxy-5-deazariboflavin + 5'-deoxyadenosine + L-methionine + NH4(+) + H(+) [RHEA:55204]
